Sphingolipid metabolism - Crossiella sp. CA-258035
KEGG pathway cros00600
Organism: Crossiella sp. CA-258035 (Prokaryotes > Bacteria > Actinomycetota > Crossiella)
The steps and any description are KEGG's general ones. This genome's genes are matched to them by orthology.
Class: Metabolism > Lipid metabolism

Reactions:
N-Acylsphingosine => Sphingosine. N-Acylsphingosine + H2O <=> Fatty acid + Sphingosine (R01494, EC 3.5.1.23). Catalysed by neutral ceramidase: N8J89_09930, N8J89_14945.
Dihydroceramide => Sphinganine. Dihydroceramide + H2O <=> Fatty acid + Sphinganine (R06518, EC 3.5.1.23). Catalysed by neutral ceramidase: N8J89_09930, N8J89_14945.
Phytoceramide => Phytosphingosine. Phytoceramide + H2O <=> Fatty acid + Phytosphingosine (R06528, EC 3.5.1.23). Catalysed by neutral ceramidase: N8J89_09930, N8J89_14945.
Digalactosylceramide => Galactosylceramide. Digalactosylceramide + H2O <=> Galactosylceramide + D-Galactose (R04019, EC 3.2.1.22). Catalysed by alpha-galactosidase: N8J89_05855, N8J89_09875, N8J89_12355, N8J89_15070, N8J89_17395.
Glucosylceramide => N-Acylsphingosine. Glucosylceramide + H2O <=> D-Glucose + N-Acylsphingosine (R01498, EC 3.2.1.45). Catalysed by glucosylceramidase: N8J89_11595.
Lactosylceramide => Glucosylceramide. Lactosylceramide + H2O <=> Glucosylceramide + D-Galactose (R03355, EC 3.2.1.23). Catalysed by beta-galactosidase: N8J89_17135, N8J89_17900, N8J89_25205.
Gangliotriaosylceramide-II3 sulfate => Lactosylceramide sulfate. Gangliotriaosylceramide-II3 sulfate + H2O <=> Lactosylceramide sulfate + N-Acetyl-D-galactosamine (R12963, EC 3.2.1.52). Catalysed by hexosaminidase: N8J89_02475, N8J89_05760, N8J89_31695.
Globoside => alpha-D-Galactosyl-(1->4)-beta-D-galactosyl-(1->4)-beta-D-glucosyl-(1<->1)-ceramide. alpha-D-Galactosyl-(1->4)-beta-D-galactosyl-(1->4)-beta-D-glucosyl-(1<->1)-ceramide + N-Acetyl-D-galactosamine <=> Globoside + H2O (R04184, EC 3.2.1.52). Catalysed by hexosaminidase: N8J89_02475, N8J89_05760, N8J89_31695.
alpha-D-Galactosyl-(1->4)-beta-D-galactosyl-(1->4)-beta-D-glucosyl-(1<->1)-ceramide => Lactosylceramide. alpha-D-Galactosyl-(1->4)-beta-D-galactosyl-(1->4)-beta-D-glucosyl-(1<->1)-ceramide + H2O <=> D-Galactose + Lactosylceramide (R03618, EC 3.2.1.22). Catalysed by alpha-galactosidase: N8J89_05855, N8J89_09875, N8J89_12355, N8J89_15070, N8J89_17395.
N-Acetyl-D-galactosaminyl-(N-acetylneuraminyl)-D-galactosyl-D-glucosylceramide => GM3. N-Acetyl-D-galactosaminyl-(N-acetylneuraminyl)-D-galactosyl-D-glucosylceramide + H2O <=> GM3 + N-Acetyl-D-galactosamine (R04586, EC 3.2.1.52). Catalysed by hexosaminidase: N8J89_02475, N8J89_05760, N8J89_31695.
GA2 => Lactosylceramide. GA2 + H2O <=> Lactosylceramide + N-Acetyl-D-galactosamine (R03492, EC 3.2.1.52). Catalysed by hexosaminidase: N8J89_02475, N8J89_05760, N8J89_31695.
D-Glucosylsphingosine => Sphingosine. D-Glucosylsphingosine + H2O <=> D-Glucose + Sphingosine (R13178, EC 3.2.1.45). Catalysed by glucosylceramidase: N8J89_11595.
